NAD(+) biosynthesis in Natronorubrum tibetense GA33

Class: Cofactor biosynthesis. Proteins placed by automatic annotation (unreviewed entries).

Sub-pathway: NAD(+) from deamido-NAD(+) (ammonia route)
Step 1 of 1: NAD(+) synthase (EC 6.3.1.5). Genes: C496_09581 (L9VW33), C496_08886 (L9W0P5), nadE (C496_00800, L9WAN4)
  deamido-NAD(+) + NH4(+) + ATP = AMP + diphosphate + NAD(+) + H(+) [RHEA:21188]

Sub-pathway: NAD(+) from nicotinamide D-ribonucleotide
Step 1 of 1: nicotinamide-nucleotide adenylyltransferase (EC 2.7.7.1). Genes: C496_06657 (L9W0J9)
  beta-nicotinamide D-ribonucleotide + ATP + H(+) = diphosphate + NAD(+) [RHEA:21360]

Sub-pathway: quinolinate from L-kynurenine
Step 2 of 3: kynureninase (EC 3.7.1.3). Genes: C496_02120 (L9W995)
  L-kynurenine + H2O = anthranilate + L-alanine + H(+) [RHEA:16813]
  3-hydroxy-L-kynurenine + H2O = 3-hydroxyanthranilate + L-alanine + H(+) [RHEA:25143]

Sub-pathway: quinolinate from iminoaspartate
Step 1 of 1: quinolinate synthase (EC 2.5.1.72). Genes: nadA (C496_05287, L9VZN9)
  iminosuccinate + dihydroxyacetone phosphate = quinolinate + phosphate + 2 H2O + H(+) [RHEA:25888]

Not placed at a step:
Other members. Genes: C496_23136 (L9VF02), C496_05292 (L9VZT9)
